7,8-dihydroneopterin triphosphate biosynthesis in Cryobacterium psychrophilum

Class: Cofactor biosynthesis. Proteins placed by automatic annotation (unreviewed entries).

Sub-pathway: 7,8-dihydroneopterin triphosphate from GTP
Step 1 of 1: GTP cyclohydrolase I (EC 3.5.4.16). Genes: folE (E3T53_13440, A0A4Y8KR97)
  GTP + H2O = 7,8-dihydroneopterin 3'-triphosphate + formate + H(+) [RHEA:17473]
